Pathway: Sulfur relay system - Acinetobacter sp. BHS4
KEGG pathway acie04122
Organism: Acinetobacter sp. BHS4 (Prokaryotes > Bacteria > other Gammaproteobacteria > Acinetobacter)
Projected from a reference pathway through KEGG orthologs, so not all of it need apply to this organism.
Class: Genetic Information Processing > Folding, sorting and degradation

[Interactions and regulation (reference wiring, genes placed by orthology)]
KIP84_09385 [iscS] activates KIP84_00505 [TST].
KIP84_09385 [iscS] activates tusA/KIP84_05975 [tusA].
tusA/KIP84_05975 [tusA] activates tusD.
tusD activates KIP84_07380 [tusE].
KIP84_07380 [tusE] activates mnmA by binding.
KIP84_09385 [iscS] activates KIP84_06585 [moeB].

[Genes]
KIP84_09385: IscS subfamily cysteine desulfurase [K04487; EC 2.8.1.7]
KIP84_00505: sulfurtransferase [K01011; EC 2.8.1.1, 2.8.1.2]
KIP84_05975: sulfurtransferase TusA family protein [K04085; EC 2.8.1.-]
tusA (KIP84_16705): sulfurtransferase TusA [K04085; EC 2.8.1.-]
tusD (KIP84_07395): sulfurtransferase complex subunit TusD [K07235; EC 2.8.1.-]
KIP84_07380: TusE/DsrC/DsvC family sulfur relay protein [K11179; EC 2.8.1.-]
mnmA (KIP84_05200): tRNA 2-thiouridine(34) synthase MnmA [K00566; EC 2.8.1.13]
KIP84_07350: molybdenum cofactor biosynthesis protein MoaE [K03635; EC 2.8.1.12]
moaA (KIP84_07340): GTP 3',8-cyclase MoaA [K03639; EC 4.1.99.22]
KIP84_06585: HesA/MoeB/ThiF family protein [K21029; EC 2.7.7.80]
thiS (KIP84_05960): sulfur carrier protein ThiS [K03154]
